Organism: Ananas comosus
Source: MapMan bin assignment (PLAZA 5.0)

Genes assigned to this bin (1):
- LOC109728993 (endoglucanase 13)

MapMan bin: Cell wall organisation > cellulose > cellulose modification > class-C endo-1,4-beta-glucanase
Identifier: 21.1.3.2
Parent bin: Cell wall organisation > cellulose > cellulose modification
